# Aminoacyl-tRNA biosynthesis - Nicotiana tabacum (common tobacco)
KEGG pathway nta00970
Organism: Nicotiana tabacum (common tobacco) (Eukaryotes > Plants > Eudicots > Nightshade family)
Projected from a reference pathway through KEGG orthologs, so not all of it need apply to this organism.
Class: Genetic Information Processing > Translation

## Reactions
- L-Tyrosine => L-Tyrosyl-tRNA(Tyr). ATP + L-Tyrosine + tRNA(Tyr) <=> AMP + Diphosphate + L-Tyrosyl-tRNA(Tyr) (R02918, EC 6.1.1.1). Catalysed by tyrosyl-tRNA synthetase: TyRS (107765479), 107767155, 107774859, 107800102, 107805172, 107832553.
- L-Alanine => L-Alanyl-tRNA. ATP + L-Alanine + tRNA(Ala) <=> AMP + Diphosphate + L-Alanyl-tRNA (R03038, EC 6.1.1.7). Catalysed by alanyl-tRNA synthetase: 107766724, 107801659, 107804690, 107813253.
- L-Arginine => L-Arginyl-tRNA(Arg). ATP + L-Arginine + tRNA(Arg) <=> AMP + Diphosphate + L-Arginyl-tRNA(Arg) (R03646, EC 6.1.1.19). Catalysed by arginyl-tRNA synthetase: 107774880, 107776442, 107776459, 107796381, 107806361.
- L-Asparagine => L-Asparaginyl-tRNA(Asn). ATP + L-Asparagine + tRNA(Asn) <=> AMP + Diphosphate + L-Asparaginyl-tRNA(Asn) (R03648, EC 6.1.1.22). Catalysed by asparaginyl-tRNA synthetase: 107767713, 107772035, 107776004, 107785502, 107790433, 107799901, 107809566, 107827690.
- L-Asparaginyl-tRNA(Asn) => L-Aspartyl-tRNA(Asn). L-Asparaginyl-tRNA(Asn) + L-Glutamate + Orthophosphate + ADP <=> L-Aspartyl-tRNA(Asn) + L-Glutamine + ATP + H2O (R04212, EC 6.3.5.6). Catalysed by aspartyl-tRNA(Asn)/glutamyl-tRNA(Gln) amidotransferase subunit A: 107763882, 107799243; aspartyl-tRNA(Asn)/glutamyl-tRNA(Gln) amidotransferase subunit B: 107796312, 107806846; aspartyl-tRNA(Asn)/glutamyl-tRNA(Gln) amidotransferase subunit C: 107773008, 107829308.
- L-Cysteine => L-Cysteinyl-tRNA(Cys). ATP + L-Cysteine + tRNA(Cys) <=> AMP + Diphosphate + L-Cysteinyl-tRNA(Cys) (R03650, EC 6.1.1.16). Catalysed by cysteinyl-tRNA synthetase: 107766982, 107767551, 107780846, 107796507, 107797495, 107818984.
- L-Glutamine => Glutaminyl-tRNA. ATP + L-Glutamine + tRNA(Gln) <=> AMP + Diphosphate + Glutaminyl-tRNA (R03652, EC 6.1.1.18). Catalysed by glutaminyl-tRNA synthetase: 107775454.
- Glutaminyl-tRNA => L-Glutamyl-tRNA(Gln). Glutaminyl-tRNA + L-Glutamate + Orthophosphate + ADP <=> L-Glutamyl-tRNA(Gln) + L-Glutamine + ATP + H2O (R03905, EC 6.3.5.7). Catalysed by aspartyl-tRNA(Asn)/glutamyl-tRNA(Gln) amidotransferase subunit A: 107763882, 107799243; aspartyl-tRNA(Asn)/glutamyl-tRNA(Gln) amidotransferase subunit B: 107796312, 107806846; aspartyl-tRNA(Asn)/glutamyl-tRNA(Gln) amidotransferase subunit C: 107773008, 107829308.
- Glycine => Glycyl-tRNA(Gly). ATP + Glycine + tRNA(Gly) <=> AMP + Diphosphate + Glycyl-tRNA(Gly) (R03654, EC 6.1.1.14). Catalysed by glycyl-tRNA synthetase: 107777878, 107798994, 107822727; glycyl-tRNA synthetase: 107811104, 107830076.
- L-Histidine => L-Histidyl-tRNA(His). ATP + L-Histidine + tRNA(His) <=> AMP + Diphosphate + L-Histidyl-tRNA(His) (R03655, EC 6.1.1.21). Catalysed by histidyl-tRNA synthetase: 107778161, 107791338, 107803939, 107804891, 107823592, 107829876.
- L-Isoleucine => L-Isoleucyl-tRNA(Ile). ATP + L-Isoleucine + tRNA(Ile) <=> AMP + Diphosphate + L-Isoleucyl-tRNA(Ile) (R03656, EC 6.1.1.5). Catalysed by isoleucyl-tRNA synthetase: 107763183, 107765258, 107795941, 107805901, 107819118.
- L-Leucine => L-Leucyl-tRNA. ATP + L-Leucine + tRNA(Leu) <=> AMP + Diphosphate + L-Leucyl-tRNA (R03657, EC 6.1.1.4). Catalysed by leucyl-tRNA synthetase: 107788946, 107794429, 107802103, 107805395, 107820198, 107832508.
- L-Lysine => L-Lysyl-tRNA. ATP + L-Lysine + tRNA(Lys) <=> AMP + Diphosphate + L-Lysyl-tRNA (R03658, EC 6.1.1.6). Catalysed by lysyl-tRNA synthetase, class II: 107766274, 107775287, 107800449, lysRS (107812833), 107813993, 107829241, 107829706, 107831133.
- L-Methionine => L-Methionyl-tRNA. ATP + L-Methionine + tRNA(Met) <=> AMP + Diphosphate + L-Methionyl-tRNA (R03659, EC 6.1.1.10). Catalysed by methionyl-tRNA synthetase: 107780548, 107793139, 107800068, 107807152, 107821561, 107821583, 107827843.
- L-Methionyl-tRNA + 10-Formyltetrahydrofolate <=> Tetrahydrofolate + N-Formylmethionyl-tRNA (R03940, EC 2.1.2.9). Catalysed by methionyl-tRNA formyltransferase: 107777949, 107831178.
- L-Phenylalanine => L-Phenylalanyl-tRNA(Phe). ATP + L-Phenylalanine + tRNA(Phe) <=> AMP + Diphosphate + L-Phenylalanyl-tRNA(Phe) (R03660, EC 6.1.1.20). Catalysed by phenylalanyl-tRNA synthetase alpha chain: 107787429, 107789991, 107799344, 107808497, 107814720, 107817853; phenylalanyl-tRNA synthetase beta chain: 107770299, 107773132, 107780097, 107800541.
- L-Proline => L-Prolyl-tRNA(Pro). ATP + L-Proline + tRNA(Pro) <=> AMP + Diphosphate + L-Prolyl-tRNA(Pro) (R03661, EC 6.1.1.15). Catalysed by prolyl-tRNA synthetase: 107765319, 107779488, 107795810, 107795811, 107807876, 107809645, 107825813, 107829030.
- L-Serine => L-Seryl-tRNA(Ser). ATP + L-Serine + tRNA(Ser) <=> AMP + Diphosphate + L-Seryl-tRNA(Ser) (R03662, EC 6.1.1.11). Catalysed by seryl-tRNA synthetase: 107788890, 107795196, 107798294, 107821468.
- L-Threonine => L-Threonyl-tRNA(Thr). ATP + L-Threonine + tRNA(Thr) <=> AMP + Diphosphate + L-Threonyl-tRNA(Thr) (R03663, EC 6.1.1.3). Catalysed by threonyl-tRNA synthetase: 107772352, 107788827, 107789064, 107792707, 107796714, 107831509.
- L-Tryptophan => L-Tryptophanyl-tRNA(Trp). ATP + L-Tryptophan + tRNA(Trp) <=> AMP + Diphosphate + L-Tryptophanyl-tRNA(Trp) (R03664, EC 6.1.1.2). Catalysed by tryptophanyl-tRNA synthetase: 107769302, 107770201, 107775100, 107791065, 107830966.
- L-Valine => L-Valyl-tRNA(Val). ATP + L-Valine + tRNA(Val) <=> AMP + Diphosphate + L-Valyl-tRNA(Val) (R03665, EC 6.1.1.9). Catalysed by valyl-tRNA synthetase: 107785078, 107785327, 107786830, 107793466, 107803237, 107808232, 107808528, 107831446.
- L-Aspartate => L-Aspartyl-tRNA(Asp). tRNA(Asp) + L-Aspartate + ATP <=> L-Aspartyl-tRNA(Asp) + Diphosphate + AMP (R05577, EC 6.1.1.12). Catalysed by aspartyl-tRNA synthetase: 107812591, 107826713; aspartyl-tRNA synthetase: 107767661, 107800111.
- L-Glutamate => L-Glutamyl-tRNA(Glu). tRNA(Glu) + L-Glutamate + ATP <=> L-Glutamyl-tRNA(Glu) + Diphosphate + AMP (R05578, EC 6.1.1.17). Catalysed by glutamyl-tRNA synthetase: 107770544, 107774917, GluRS (107784556), 107829795.
- L-Serine => L-Seryl-tRNA(Sec). ATP + L-Serine + tRNA(Sec) <=> AMP + Diphosphate + L-Seryl-tRNA(Sec) (R08218, EC 6.1.1.11). Catalysed by seryl-tRNA synthetase: 107788890, 107795196, 107798294, 107821468.

## Other genes on the map
- trnA (800425): tRNA Ala [K14218]
- trnA (800463): tRNA Ala [K14218]
- TRNAR-ACG (107786043): tRNA-Arg [K14219]
- TRNAR-UCU (107786109): tRNA-Arg [K14219]
- TRNAR-UCG (107803588): tRNA-Arg [K14219]
- TRNAR-ACG (107813667): tRNA-Arg [K14219]
- TRNAR-UCU (107830389): tRNA-Arg [K14219]
- trnR (800501): tRNA Arg [K14219]
- trnR (800502): tRNA Arg [K14219]
- trnR (800504): tRNA Arg [K14219]
- trnN(guu) (3205190): tRNA Asn [K14220]
- trnN (800426): tRNA Asn [K14220]
- trnN (800508): tRNA Asn [K14220]
- trnD(guc) (3205289): tRNA Asp [K14221]
- trnD (800518): tRNA Asp [K14221]
- trnC(gca) (3205244): tRNA Cys [K14222]
- trnC (800530): tRNA Cys [K14222]
- TRNAQ-UUG (107760008): tRNA Gln [K14223]
- TRNAQ-CUG (107760844): tRNA Gln [K14223]
- TRNAQ-UUG (107763024): tRNA Gln [K14223]
- TRNAQ-CUG (107763132): tRNA Gln [K14223]
- TRNAQ-UUG (107764397): tRNA Gln [K14223]
- TRNAQ-CUG (107765233): tRNA Gln [K14223]
- TRNAQ-UUG (107772356): tRNA Gln [K14223]
- TRNAQ-UUG (107779816): tRNA Gln [K14223]
- TRNAQ-CUG (107780602): tRNA Gln [K14223]
- TRNAQ-UUG (107781901): tRNA Gln [K14223]
- TRNAQ-CUG (107784269): tRNA Gln [K14223]
- TRNAQ-CUG (107784738): tRNA Gln [K14223]
- TRNAQ-UUG (107784741): tRNA Gln [K14223]
- TRNAQ-UUG (107785223): tRNA Gln [K14223]
- TRNAQ-UUG (107788386): tRNA Gln [K14223]
- TRNAQ-CUG (107788412): tRNA Gln [K14223]
- TRNAQ-CUG (107789298): tRNA Gln [K14223]
- TRNAQ-CUG (107789340): tRNA Gln [K14223]
- TRNAQ-CUG (107789995): tRNA Gln [K14223]
- TRNAQ-CUG (107791234): tRNA Gln [K14223]
- TRNAQ-UUG (107792777): tRNA Gln [K14223]
- TRNAQ-CUG (107794776): tRNA Gln [K14223]
- TRNAQ-UUG (107795635): tRNA Gln [K14223]
- TRNAQ-UUG (107798488): tRNA Gln [K14223]
- TRNAQ-CUG (107801800): tRNA Gln [K14223]
- TRNAQ-CUG (107801887): tRNA Gln [K14223]
- TRNAQ-CUG (107802849): tRNA Gln [K14223]
- TRNAQ-UUG (107804938): tRNA Gln [K14223]
- TRNAQ-UUG (107805419): tRNA Gln [K14223]
- TRNAQ-UUG (107806549): tRNA Gln [K14223]
- TRNAQ-UUG (107808476): tRNA Gln [K14223]
- TRNAQ-UUG (107809252): tRNA Gln [K14223]
- TRNAQ-UUG (107811934): tRNA Gln [K14223]
- TRNAQ-UUG (107812477): tRNA Gln [K14223]
- TRNAQ-CUG (107812494): tRNA Gln [K14223]
- TRNAQ-UUG (107812692): tRNA Gln [K14223]
- TRNAQ-CUG (107812702): tRNA Gln [K14223]
- TRNAQ-UUG (107818582): tRNA Gln [K14223]
- TRNAQ-CUG (107819825): tRNA Gln [K14223]
- TRNAQ-CUG (107819827): tRNA Gln [K14223]
- TRNAQ-UUG (107821373): tRNA Gln [K14223]
- TRNAQ-UUG (142179131): tRNA Gln [K14223]
- TRNAQ-UUG (142179136): tRNA Gln [K14223]
- trnQ(uug) (3205231): tRNA Gln [K14223]
- trnQ (800507): tRNA Gln [K14223]
- trnE(uuc) (3205271): tRNA Glu [K14224]
- trnE(uuc) (3205344): tRNA Glu [K14224]
- trnE (800519): tRNA Glu [K14224]
- trnG(gcc) (3205180): tRNA Gly [K14225]
- trnG (800427): tRNA Gly [K14225]
- trnG (800505): tRNA Gly [K14225]
- TRNAH-GUG (107760498): tRNA His [K14226]
- TRNAH-GUG (107767935): tRNA His [K14226]
- TRNAH-GUG (107776812): tRNA His [K14226]
- TRNAH-GUG (107780490): tRNA His [K14226]
- TRNAH-GUG (107782830): tRNA His [K14226]
- TRNAH-GUG (107783432): tRNA His [K14226]
- TRNAH-GUG (107784153): tRNA His [K14226]
- TRNAH-GUG (107785457): tRNA His [K14226]
- TRNAH-GUG (107785941): tRNA His [K14226]
- TRNAH-GUG (107800830): tRNA His [K14226]
- TRNAH-GUG (107802697): tRNA His [K14226]
- TRNAH-GUG (107803592): tRNA His [K14226]
- TRNAH-GUG (107804386): tRNA His [K14226]
- TRNAH-GUG (107806601): tRNA His [K14226]
- TRNAH-GUG (107807806): tRNA His [K14226]
- TRNAH-GUG (107808496): tRNA His [K14226]
- TRNAH-GUG (107808837): tRNA His [K14226]
- TRNAH-GUG (107810389): tRNA His [K14226]
- TRNAH-GUG (107811532): tRNA His [K14226]
- TRNAH-GUG (107813273): tRNA His [K14226]
- TRNAH-GUG (107819400): tRNA His [K14226]
- TRNAH-GUG (107819603): tRNA His [K14226]
- TRNAH-GUG (107820125): tRNA His [K14226]
- TRNAH-GUG (107820672): tRNA His [K14226]
- TRNAH-GUG (107825455): tRNA His [K14226]
- TRNAH-GUG (107826439): tRNA His [K14226]
- TRNAH-GUG (107828194): tRNA His [K14226]
- trnH(gug) (3205195): tRNA His [K14226]
- trnH (800436): tRNA His [K14226]
- trnI (800440): tRNA Ile [K14227]
- trnI (800522): tRNA Ile [K14227]
- trnL (800416): tRNA Leu [K14228]
- trnL (800456): tRNA Leu [K14228]
- trnL (800498): tRNA Leu [K14228]
- trnL (800503): tRNA Leu [K14228]
- trnK(uuu) (3205225): tRNA Lys [K14229]
- trnK (800467): tRNA Lys [K14229]
- trnI(cau) (3205194): tRNA Met [K14230]
- trnM(cau) (3205205): tRNA Met [K14230]
- trnI(cau) (3205254): tRNA Met [K14230]
- trnfM(cau) (3205265): tRNA Met [K14230]
- trnfM(cau) (3205313): tRNA Met [K14230]
- trnI (800433): tRNA Met [K14230]
- trnI (800471): tRNA Met [K14230]
- trnfM (800479): tRNA Met [K14230]
- trnM (800482): tRNA Met [K14230]
- trnF(gaa) (3205287): tRNA Phe [K14231]
- trnF (800487): tRNA Phe [K14231]
- trnP(ugg) (3205314): tRNA Pro [K14232]
- trnP(ugg) (3205342): tRNA Pro [K14232]
- trnP (800506): tRNA Pro [K14232]
- trnS(gcu) (3205247): tRNA Ser [K14233]
- trnS(uga) (3205253): tRNA Ser [K14233]
- trnS(gga) (3205280): tRNA Ser [K14233]
- trnS (800499): tRNA Ser [K14233]
- trnS (800529): tRNA Ser [K14233]
- trnT (800481): tRNA Thr [K14234]
- trnT (800523): tRNA Thr [K14234]
- TRNAW-CCA (107760800): tRNA Trp [K14235]
- TRNAW-CCA (107764095): tRNA Trp [K14235]
- TRNAW-CCA (107764921): tRNA Trp [K14235]
- TRNAW-CCA (107768143): tRNA Trp [K14235]
- TRNAW-CCA (107769357): tRNA Trp [K14235]
- TRNAW-CCA (107770301): tRNA Trp [K14235]
- TRNAW-CCA (107771460): tRNA Trp [K14235]
- TRNAW-CCA (107778104): tRNA Trp [K14235]
- TRNAW-CCA (107787529): tRNA Trp [K14235]
- TRNAW-CCA (107787801): tRNA Trp [K14235]
- TRNAW-CCA (107790735): tRNA Trp [K14235]
- TRNAW-CCA (107791095): tRNA Trp [K14235]
- TRNAW-CCA (107792073): tRNA Trp [K14235]
- TRNAW-CCA (107794223): tRNA Trp [K14235]
- TRNAW-CCA (107798860): tRNA Trp [K14235]
- TRNAW-CCA (107801434): tRNA Trp [K14235]
- TRNAW-CCA (107801822): tRNA Trp [K14235]
- TRNAW-CCA (107802722): tRNA Trp [K14235]
- TRNAW-CCA (107803912): tRNA Trp [K14235]
- TRNAW-CCA (107804093): tRNA Trp [K14235]
- TRNAW-CCA (107804750): tRNA Trp [K14235]
- TRNAW-CCA (107805366): tRNA Trp [K14235]
- TRNAW-CCA (107805940): tRNA Trp [K14235]
- TRNAW-CCA (107806611): tRNA Trp [K14235]
- TRNAW-CCA (107807524): tRNA Trp [K14235]
- TRNAW-CCA (107808278): tRNA Trp [K14235]
- TRNAW-CCA (107809175): tRNA Trp [K14235]
- TRNAW-CCA (107810734): tRNA Trp [K14235]
- TRNAW-CCA (107812438): tRNA Trp [K14235]
- TRNAW-CCA (107815090): tRNA Trp [K14235]
- TRNAW-CCA (107816197): tRNA Trp [K14235]
- TRNAW-CCA (107816725): tRNA Trp [K14235]
- TRNAW-CCA (107820596): tRNA Trp [K14235]
- TRNAW-CCA (107822451): tRNA Trp [K14235]
- TRNAW-CCA (107825194): tRNA Trp [K14235]
- TRNAW-CCA (107825571): tRNA Trp [K14235]
- TRNAW-CCA (107828716): tRNA Trp [K14235]
- TRNAW-CCA (107828782): tRNA Trp [K14235]
- TRNAW-CCA (142163767): tRNA Trp [K14235]
- TRNAW-CCA (142165704): tRNA Trp [K14235]
- TRNAW-CCA (142166770): tRNA Trp [K14235]
- TRNAW-CCA (142168640): tRNA Trp [K14235]
- TRNAW-CCA (142174102): tRNA Trp [K14235]
- TRNAW-CCA (142174107): tRNA Trp [K14235]
- TRNAW-CCA (142174113): tRNA Trp [K14235]
- TRNAW-CCA (142175064): tRNA Trp [K14235]
- TRNAW-CCA (142177935): tRNA Trp [K14235]
- TRNAW-CCA (142178780): tRNA Trp [K14235]
- TRNAW-CCA (142179255): tRNA Trp [K14235]
- TRNAW-CCA (142179761): tRNA Trp [K14235]
- TRNAW-CCA (142181433): tRNA Trp [K14235]
- TRNAW-CCA (142181438): tRNA Trp [K14235]
- TRNAW-CCA (142182496): tRNA Trp [K14235]
- trnW(cca) (3205303): tRNA Trp [K14235]
- trnW (800520): tRNA Trp [K14235]
- trnY(gua) (3205261): tRNA Tyr [K14236]
- trnY (800477): tRNA Tyr [K14236]
- trnV (800435): tRNA Val [K14237]
- trnV (800469): tRNA Val [K14237]
- trnV (800528): tRNA Val [K14237]
